L-methionine biosynthesis via de novo pathway in Nicotiana sylvestris

Class: Amino-acid biosynthesis. Proteins placed by automatic annotation (unreviewed entries).

Sub-pathway: L-homoserine from L-aspartate
Step 1 of 3: aspartate kinase (EC 2.7.2.4). Genes: LOC104230361 (A0A1U7WNC8)
  L-aspartate + ATP = 4-phospho-L-aspartate + ADP [RHEA:23776]
Step 1 of 3: aspartate kinase (EC 2.7.2.4); homoserine dehydrogenase (EC 1.1.1.3). Genes: LOC104226285 (A0A1U7WD14), LOC104249651 (A0A1U7YK17)
  L-aspartate + ATP = 4-phospho-L-aspartate + ADP [RHEA:23776]
  L-homoserine + NADP(+) = L-aspartate 4-semialdehyde + NADPH + H(+) [RHEA:15761]
Step 2 of 3: aspartate-semialdehyde dehydrogenase (EC 1.2.1.11). Genes: LOC104230363 (A0A1U7WVV9)
  L-aspartate 4-semialdehyde + phosphate + NADP(+) = 4-phospho-L-aspartate + NADPH + H(+) [RHEA:24284]
Step 3 of 3: homoserine dehydrogenase (EC 1.1.1.3). Genes: LOC104245401 (A0A1U7YBH8)
  L-homoserine + NADP(+) = L-aspartate 4-semialdehyde + NADPH + H(+) [RHEA:15761]

Sub-pathway: L-methionine from L-homocysteine (MetE route)
Step 1 of 1: 5-methyltetrahydropteroyltriglutamate--homocysteine S-methyltransferase (EC 2.1.1.14). Genes: LOC104224931 (A0A1U7WL30), LOC104238725 (A0A1U7XHG5), LOC104237549 (A0A1U7XK88), LOC104249971 (A0A1U7YNZ6)
  5-methyltetrahydropteroyltri-L-glutamate + L-homocysteine = tetrahydropteroyltri-L-glutamate + L-methionine [RHEA:21196]
